Methylglyoxal Metabolism in Paraoerskovia marina DSM 21750
Subsystem of EMBL GEMs Paraoerskovia marina DSM 21750, a genome-scale metabolic model of Paraoerskovia marina DSM 21750. It holds 4 reactions and 7 genes.
The model file names no subsystems; reactions are grouped by the subsystem or pathway that their identifiers have in BiGG, VMH, KEGG or MetaCyc, so a group may be only a fragment of its pathway.

reaction | equation | compartment | EC | gene rule | PMID
GLYOX: Hydroxyacylglutathione hydrolase | H2O + (R)-S-Lactoylglutathione → Reduced glutathione + H+ + D-Lactate | cytosol | 3.1.2.6 | WP_029252591.1 or WP_029253347.1 | -
LCARR: Lacaldehyde reductase (R-propane-1,2-diol forming) | H+ + D-Lactaldehyde + NADH ⇌ (R)-Propane-1,2-diol + NAD+ | cytosol | 1.1.1.77 | - | -
MGSA: Methylglyoxal synthase | Dihydroxyacetone phosphate → Methylglyoxal + Phosphate | cytosol | 4.2.3.3 | WP_029254069.1 (can also be spontaneous) | -
ALR2: Aldose reductase (methylglyoxal) | H+ + Methylglyoxal + NADPH → Acetol + NADP+ | cytosol | 1.1.1.- | WP_029251706.1 or WP_029254087.1 or WP_043110035.1 or WP_081829646.1 | -

Genes: WP_029251706.1, WP_029254087.1, WP_043110035.1, WP_081829646.1, WP_029252591.1, WP_029253347.1, WP_029254069.1